Histidine metabolism - Streptomyces rimosus
KEGG pathway srim00340
Organism: Streptomyces rimosus (Prokaryotes > Bacteria > Actinomycetota > Streptomyces)
Projected from a reference pathway through KEGG orthologs, so not all of it need apply to this organism.
Class: Metabolism > Amino acid metabolism

Histidine biosynthesis, PRPP => histidine (module M00026, complete in this genome)
(1) 5-Phospho-alpha-D-ribose 1-diphosphate <=> 1-(5-Phospho-D-ribosyl)-ATP. 1-(5-Phospho-D-ribosyl)-ATP + Diphosphate <=> ATP + 5-Phospho-alpha-D-ribose 1-diphosphate (R01071, EC 2.4.2.17). Catalysed by ATP phosphoribosyltransferase: CP984_34490.
(2) 1-(5-Phospho-D-ribosyl)-ATP => Phosphoribosyl-AMP. 1-(5-Phospho-D-ribosyl)-ATP + H2O <=> Phosphoribosyl-AMP + Diphosphate (R04035, EC 3.6.1.31). Catalysed by phosphoribosyl-ATP pyrophosphohydrolase: CP984_34485.
(3) Phosphoribosyl-AMP => 5-(5-Phospho-D-ribosylaminoformimino)-1-(5-phosphoribosyl)-imidazole-4-carboxamide. Phosphoribosyl-AMP + H2O <=> 5-(5-Phospho-D-ribosylaminoformimino)-1-(5-phosphoribosyl)-imidazole-4-carboxamide (R04037, EC 3.5.4.19). Catalysed by phosphoribosyl-AMP cyclohydrolase: hisI (CP984_30725).
(4) 5-(5-Phospho-D-ribosylaminoformimino)-1-(5-phosphoribosyl)-imidazole-4-carboxamide <=> N-(5'-Phospho-D-1'-ribulosylformimino)-5-amino-1-(5''-phospho-D-ribosyl)-4-imidazolecarboxamide (R04640, EC 5.3.1.16). Catalysed by phosphoribosyl isomerase A: priA (CP984_30655).
(5) N-(5'-Phospho-D-1'-ribulosylformimino)-5-amino-1-(5''-phospho-D-ribosyl)-4-imidazolecarboxamide => D-erythro-1-(Imidazol-4-yl)glycerol 3-phosphate. N-(5'-Phospho-D-1'-ribulosylformimino)-5-amino-1-(5''-phospho-D-ribosyl)-4-imidazolecarboxamide + L-Glutamine <=> D-erythro-1-(Imidazol-4-yl)glycerol 3-phosphate + 1-(5'-Phosphoribosyl)-5-amino-4-imidazolecarboxamide + L-Glutamate (R04558, EC 4.3.2.10). Catalysed by imidazole glycerol-phosphate synthase subunit HisF: hisF (CP984_30665); imidazole glycerol-phosphate synthase subunit HisH: hisH (CP984_30650).
(6) D-erythro-1-(Imidazol-4-yl)glycerol 3-phosphate => 3-(Imidazol-4-yl)-2-oxopropyl phosphate. D-erythro-1-(Imidazol-4-yl)glycerol 3-phosphate <=> 3-(Imidazol-4-yl)-2-oxopropyl phosphate + H2O (R03457, EC 4.2.1.19). Catalysed by imidazoleglycerol-phosphate dehydratase: hisB (CP984_30645).
(7) 3-(Imidazol-4-yl)-2-oxopropyl phosphate <=> L-Histidinol phosphate. L-Histidinol phosphate + 2-Oxoglutarate <=> 3-(Imidazol-4-yl)-2-oxopropyl phosphate + L-Glutamate (R03243, EC 2.6.1.9). Catalysed by histidinol-phosphate aminotransferase: hisC (CP984_19295), CP984_30640, CP984_31665.
(8) L-Histidinol phosphate => L-Histidinol. L-Histidinol phosphate + H2O <=> L-Histidinol + Orthophosphate (R03013, EC 3.1.3.15). Catalysed by histidinol-phosphatase: hisN (CP984_13365).
(9) L-Histidinol => L-Histidinal. L-Histidinol + NAD+ <=> L-Histidinal + NADH + H+ (R03012, EC 1.1.1.23). Catalysed by histidinol dehydrogenase: hisD (CP984_30635).
(10) L-Histidinal => L-Histidine. L-Histidinal + H2O + NAD+ <=> L-Histidine + NADH + H+ (R01163, EC 1.1.1.23). Catalysed by histidinol dehydrogenase: hisD.

Histidine degradation, histidine => N-formiminoglutamate => glutamate (module M00045, partly present)
(1) L-Histidine => Urocanate. L-Histidine <=> Urocanate + Ammonia (R01168, EC 4.3.1.3). Catalysed by histidine ammonia-lyase: CP984_09185, hutH (CP984_14565).
(2) Urocanate => 4-Imidazolone-5-propanoate. 4-Imidazolone-5-propanoate <=> Urocanate + H2O (R02914, EC 4.2.1.49). Catalysed by urocanate hydratase: CP984_24705.
(3) 4-Imidazolone-5-propanoate => N-Formimino-L-glutamate. 4-Imidazolone-5-propanoate + H2O <=> N-Formimino-L-glutamate (R02288, EC 3.5.2.7). Catalysed by imidazolonepropionase: CP984_24720.
(4) N-Formimino-L-glutamate => N-Formyl-L-glutamate. Reaction R02286. No gene is listed for this step.
(5) N-Formyl-L-glutamate => L-Glutamate. Reaction R00525. No gene is listed for this step.

Ergothioneine biosynthesis, bacteria, histidine => ergothioneine (module M01062, partly present)
(1) L-Glutamate + L-Cysteine => gamma-L-Glutamyl-L-cysteine. ATP + L-Glutamate + L-Cysteine <=> ADP + Orthophosphate + gamma-L-Glutamyl-L-cysteine (R00894, EC 6.3.2.2). Catalysed by glutamate---cysteine ligase: egtA (CP984_04940).
(2) New starting compound: L-Histidine => Hercynine. L-Histidine + 3 S-Adenosyl-L-methionine + H+ <=> Hercynine + 3 S-Adenosyl-L-homocysteine (R01169, EC 2.1.1.44). Catalysed by L-histidine Nalpha-methyltransferase: egtD (CP984_04955).
(3) gamma-L-Glutamyl-L-cysteine + Hercynine => gamma-L-Glutamyl-S-(hercyn-2-yl)-L-cysteine S-oxide. Hercynine + gamma-L-Glutamyl-L-cysteine + Oxygen <=> gamma-L-Glutamyl-S-(hercyn-2-yl)-L-cysteine S-oxide + H2O (R11013, EC 1.14.99.50). Catalysed by gamma-glutamyl hercynylcysteine S-oxide synthase: egtB (CP984_04945).
(4) gamma-L-Glutamyl-S-(hercyn-2-yl)-L-cysteine S-oxide => S-(Hercyn-2-yl)-L-cysteine S-oxide. gamma-L-Glutamyl-S-(hercyn-2-yl)-L-cysteine S-oxide + H2O <=> S-(Hercyn-2-yl)-L-cysteine S-oxide + L-Glutamate (R11021, EC 3.5.1.118). Catalysed by gamma-glutamyl hercynylcysteine S-oxide hydrolase: egtC (CP984_04950).
(5) S-(Hercyn-2-yl)-L-cysteine S-oxide => Ergothioneine. Reaction R11023. No gene is listed for this step.

Further reactions
- Imidazole-4-acetaldehyde => Imidazole-4-acetate. Imidazole-4-acetaldehyde + NAD+ + H2O <=> Imidazole-4-acetate + NADH + H+ (R04065, EC 1.2.1.3). Catalysed by aldehyde dehydrogenase (NAD+): CP984_38255, CP984_05205, CP984_14720, CP984_17370, CP984_28610, CP984_32695.

Compounds on the reference map, across all species
L-Glutamate; 2-Oxoglutarate; L-Aspartate; 5-Phospho-alpha-D-ribose 1-diphosphate; L-Histidine; Carnosine; Histamine; N-Formimino-L-glutamate; Urocanate; L-Histidinol; N-Formyl-L-aspartate; N-Formyl-L-glutamate; L-Histidinol phosphate; N(pi)-Methyl-L-histidine; beta-Alanyl-N(pi)-methyl-L-histidine; 3-(Imidazol-4-yl)-2-oxopropyl phosphate; L-Histidinal; 1-(5-Phospho-D-ribosyl)-ATP; Phosphoribosyl-AMP; Imidazole-4-acetate; Imidazol-5-yl-pyruvate; N-Formimino-L-aspartate; 4-Imidazolone-5-propanoate; 1-(5-Phosphoribosyl)imidazole-4-acetate; D-erythro-1-(Imidazol-4-yl)glycerol 3-phosphate; 1-(5'-Phosphoribosyl)-5-amino-4-imidazolecarboxamide; 5-(5-Phospho-D-ribosylaminoformimino)-1-(5-phosphoribosyl)-imidazole-4-carboxamide; N-(5'-Phospho-D-1'-ribulosylformimino)-5-amino-1-(5''-phospho-D-ribosyl)-4-imidazolecarboxamide; N-Methylhistamine; Imidazole-4-acetaldehyde; (1-Ribosylimidazole)-4-acetate; 4-Imidazolone-5-acetate; 4-(beta-Acetylaminoethyl)imidazole; Hydantoin-5-propionate; Imidazole lactate; Ergothioneine; Thiourocanic acid; 4-Oxoglutaramate; Hercynine; Methylimidazole acetaldehyde; Methylimidazoleacetic acid; N-Carbamyl-L-glutamate; Isoglutamine; Formylisoglutamine; Dihydrourocanate; S-(Hercyn-2-yl)-L-cysteine S-oxide; gamma-L-Glutamyl-S-(hercyn-2-yl)-L-cysteine S-oxide

Modules complete in this genome
- Histidine biosynthesis, PRPP => histidine (M00026)

Related pathways
- Pentose phosphate pathway; Purine metabolism; Alanine, aspartate and glutamate metabolism
